A KEGG organism pathway
Organism: Actomonas lomoniglobus (Prokaryotes > Bacteria > Verrucomicrobiota > Actomonas)
Genes are placed on KEGG's reference pathway by orthology. The organism may not use every step.

Reaction sequence 1
1) Pyruvate => (S)-2-Acetolactate. (S)-2-Acetolactate + CO2 <=> 2 Pyruvate (R00226, EC 2.2.1.6). Catalysed by acetolactate synthase I/II/III large subunit: ilvB (PXH66_03645); acetolactate synthase I/III small subunit: ilvN (PXH66_07925).
2) (S)-2-Acetolactate <=> 3-Hydroxy-3-methyl-2-oxobutanoic acid (R05071, EC 1.1.1.86). Catalysed by ketol-acid reductoisomerase: ilvC (PXH66_07930).
3) 3-Hydroxy-3-methyl-2-oxobutanoic acid <=> (R)-2,3-Dihydroxy-3-methylbutanoate. (R)-2,3-Dihydroxy-3-methylbutanoate + NADP+ <=> 3-Hydroxy-3-methyl-2-oxobutanoic acid + NADPH + H+ (R04440, EC 1.1.1.86). Catalysed by ketol-acid reductoisomerase: ilvC.
- Alternative to steps 2-3: (S)-2-Acetolactate => (R)-2,3-Dihydroxy-3-methylbutanoate. (R)-2,3-Dihydroxy-3-methylbutanoate + NADP+ <=> (S)-2-Acetolactate + NADPH + H+ (R04439, EC 1.1.1.86). Catalysed by ketol-acid reductoisomerase: ilvC.
4) (R)-2,3-Dihydroxy-3-methylbutanoate => 3-Methyl-2-oxobutanoic acid. (R)-2,3-Dihydroxy-3-methylbutanoate <=> 3-Methyl-2-oxobutanoic acid + H2O (R04441, EC 4.2.1.9). Catalysed by dihydroxy-acid dehydratase: ilvD (PXH66_09220).
5) 3-Methyl-2-oxobutanoic acid => L-Valine. L-Valine + 2-Oxoglutarate <=> 3-Methyl-2-oxobutanoic acid + L-Glutamate (R01214, EC 2.6.1.42). Catalysed by branched-chain amino acid aminotransferase: PXH66_05565, ilvE (PXH66_09575).
6) New starting compound: 2-Oxobutanoate => (S)-2-Aceto-2-hydroxybutanoate. Pyruvate + 2-Oxobutanoate <=> (S)-2-Aceto-2-hydroxybutanoate + CO2 (R08648, EC 2.2.1.6). Catalysed by acetolactate synthase I/II/III large subunit: ilvB; acetolactate synthase I/III small subunit: ilvN.
7) (S)-2-Aceto-2-hydroxybutanoate <=> (R)-3-Hydroxy-3-methyl-2-oxopentanoate (R05069, EC 1.1.1.86). Catalysed by ketol-acid reductoisomerase: ilvC.
8) (R)-3-Hydroxy-3-methyl-2-oxopentanoate <=> (R)-2,3-Dihydroxy-3-methylpentanoate. (R)-2,3-Dihydroxy-3-methylpentanoate + NADP+ <=> (R)-3-Hydroxy-3-methyl-2-oxopentanoate + NADPH + H+ (R05068, EC 1.1.1.86). Catalysed by ketol-acid reductoisomerase: ilvC.
9) (R)-2,3-Dihydroxy-3-methylpentanoate => (S)-3-Methyl-2-oxopentanoic acid. (R)-2,3-Dihydroxy-3-methylpentanoate <=> (S)-3-Methyl-2-oxopentanoic acid + H2O (R05070, EC 4.2.1.9). Catalysed by dihydroxy-acid dehydratase: ilvD.
10) (S)-3-Methyl-2-oxopentanoic acid => L-Isoleucine. L-Isoleucine + 2-Oxoglutarate <=> (S)-3-Methyl-2-oxopentanoic acid + L-Glutamate (R02199, EC 2.6.1.42). Catalysed by branched-chain amino acid aminotransferase: PXH66_05565, ilvE.

Reaction sequence 2
1) 3-Methyl-2-oxobutanoic acid + Acetyl-CoA => alpha-Isopropylmalate. alpha-Isopropylmalate + CoA <=> Acetyl-CoA + 3-Methyl-2-oxobutanoic acid + H2O (R01213, EC 2.3.3.13). Catalysed by 2-isopropylmalate synthase: leuA (PXH66_03555), cimA (PXH66_06600).
2) alpha-Isopropylmalate <=> (2R,3S)-3-Isopropylmalate. alpha-Isopropylmalate <=> 2-Isopropylmaleate + H2O (R03968, EC 4.2.1.33). Catalysed by 3-isopropylmalate/(R)-2-methylmalate dehydratase large subunit: leuC (PXH66_11385); 3-isopropylmalate/(R)-2-methylmalate dehydratase small subunit: leuD (PXH66_11380). Then: (2R,3S)-3-Isopropylmalate <=> 2-Isopropylmaleate + H2O (R04001, EC 4.2.1.33). Catalysed by 3-isopropylmalate/(R)-2-methylmalate dehydratase large subunit: leuC; 3-isopropylmalate/(R)-2-methylmalate dehydratase small subunit: leuD.
3) (2R,3S)-3-Isopropylmalate => 4-Methyl-2-oxopentanoate. (2R,3S)-3-Isopropylmalate + NAD+ <=> (2S)-2-Isopropyl-3-oxosuccinate + NADH + H+ (R04426, EC 1.1.1.85). Catalysed by 3-isopropylmalate dehydrogenase: leuB (PXH66_09450). Then: 4-Methyl-2-oxopentanoate + CO2 <=> (2S)-2-Isopropyl-3-oxosuccinate (R01652). Non-enzymatic.

Reaction sequence 3 (genes listed for only part of it)
1) Pyruvate => (R)-2-Methylmalate. Reaction R07399. No gene is listed for this step.
2) (R)-2-Methylmalate => 2-Methylmaleate. (R)-2-Methylmalate <=> 2-Methylmaleate + H2O (R03896, EC 4.2.1.35). Catalysed by 3-isopropylmalate/(R)-2-methylmalate dehydratase large subunit: leuC; 3-isopropylmalate/(R)-2-methylmalate dehydratase small subunit: leuD.
3) 2-Methylmaleate => D-erythro-3-Methylmalate. 2-Methylmaleate + H2O <=> D-erythro-3-Methylmalate (R03898, EC 4.2.1.35). Catalysed by 3-isopropylmalate/(R)-2-methylmalate dehydratase large subunit: leuC; 3-isopropylmalate/(R)-2-methylmalate dehydratase small subunit: leuD.
4) D-erythro-3-Methylmalate => 2-Oxobutanoate. 2-Oxobutanoate + CO2 + NADH + H+ <=> D-erythro-3-Methylmalate + NAD+ (R00994, EC 1.1.1.85). Catalysed by 3-isopropylmalate dehydrogenase: leuB.

Further reactions
- L-Threonine => 2-Oxobutanoate. L-Threonine <=> 2-Oxobutanoate + Ammonia (R00996, EC 4.3.1.19). Catalysed by threonine dehydratase: PXH66_00165, ilvA (PXH66_14115).
- L-Leucine <=> 4-Methyl-2-oxopentanoate. L-Leucine + 2-Oxoglutarate <=> 4-Methyl-2-oxopentanoate + L-Glutamate (R01090, EC 2.6.1.42). Catalysed by branched-chain amino acid aminotransferase: PXH66_05565, ilvE.

This pathway is Valine, leucine and isoleucine biosynthesis - Actomonas lomoniglobus.
KEGG pathway slom00290
Class: Metabolism > Amino acid metabolism

Modules complete in this genome
- Valine/isoleucine biosynthesis, pyruvate => valine / 2-oxobutanoate => isoleucine (M00019)
- Isoleucine biosynthesis, threonine => 2-oxobutanoate => isoleucine (M00570)
- Leucine biosynthesis, 2-oxoisovalerate => 2-oxoisocaproate (M00432)
